A KEGG organism pathway
Organism: Pelodiscus sinensis (Chinese soft-shelled turtle) (Eukaryotes > Animals > Reptiles > Testudines)
Projected from a reference pathway through KEGG orthologs, so not all of it need apply to this organism.

Interactions and regulation (reference wiring, genes placed by orthology)
* Acetylcholine activates CHRM1 group (CHRM1, CHRM2, CHRM3, CHRM4, CHRM5).
* L-Adrenaline/L-Noradrenaline activates ADRA1A group (ADRA1A, ADRA1B, ADRA1D, ADRA2A, ADRA2B, ADRA2C, ADRB1, ADRB2, ADRB3).
* Dopamine activates DRD1 group (DRD1, DRD2, DRD3, DRD4, DRD5, 102443870 [DRD5]).
* GHRL activates GHSR/102450994 [GHSR].
* KISS1 activates KISS1R/102461499 [KISS1R].
* POMC activates MC2R group (MC2R, MC3R, MC4R, MC5R).
* F2 group (F2, PLG, GZMA, 102443518 [PRSS1_2_3], 102443762 [PRSS1_2_3], 102445111 [PRSS1_2_3], 102445365 [PRSS1_2_3], 102445677 [PRSS1_2_3], 102446786 [PRSS1_2_3], 102463318 [PRSS1_2_3], 106732418 [PRSS1_2_3], 102450564 [CTSG], 102450790 [CTSG], 102454962 [CTSG], 102455240 [CTSG], 102455738 [CTSG], 102458929 [CTSG], 102460838 [CTSG], 102462227 [CTSG], 102463428 [CTSG], 106732597 [CTSG], 112547215 [CTSG]) activates F2R group (F2R, F2RL1, F2RL2, F2RL3).
* UTS2 activates 102458647 [UTS2R].
* 102461384 [AVP] activates AVPR1A/AVPR1B/102460028 [AVPR2].
* Anandamide/2-Arachidonoylglycerol activates CNR1/CNR2.
* 2-Acetyl-1-alkyl-sn-glycero-3-phosphocholine activates PTAFR.
* CALCB/IAPP activates CALCR/CALCRL.
* CRH/UCN3 activates CRHR1/CRHR2.
* Calcitonin activates CALCR/CALCRL.
* LYPD6/LYPD6B activates CHRNA1 group (CHRNA1, CHRNA2, CHRNA3, CHRNA4, CHRNA5, CHRNA6, CHRNA7, CHRNA9, CHRNA10, CHRNB1, CHRNB2, CHRNB3, CHRNB4, PRSS56, CHRNE, CHRNG, 102454664 [CHRNA7]).
* N-Acetylaspartylglutamate activates GRIN1 group (GRIN1, GRIN2A, GRIN2B, GRIN2C, GRIN2D, GRIN3A).
* 4-Aminobutanoate activates GABRA2 group (GABRA2, GABRA4, GABRA5, GABRA1, GABRA3, GABRA6, GABRB2, GABRB1, GABRB3, GABRD, GABRE, GABRG1, GABRG3, GABRG2, GABRP, GABRR3, GABRR2, GABRR1, GABRQ).
* Acetylcholine activates CHRNA1 group.
* Serotonin activates HTR1B group (HTR1B, HTR1F, HTR1A, HTR1E, HTR1D, HTR2A, HTR2B, HTR2C, HTR4, HTR5A, HTR6, HTR7, 112543804 [HTR5], 102463063 [HTR7]).
* Histamine activates HRH1 group (HRH1, HRH4, HRH3, 102447960 [HRH2], 102449592 [HRH3]).
* Tyramine/Tryptamine/Octopamine activates 102451156 [TAAR].
* MLN activates MLNR.
* NMU/NMS activates NMUR1/NMUR2.
* NPVF activates NPFFR1/NPFFR2/102462709 [NPFFR1].
* PMCH activates MCHR2.
* GNRH1 activates 102447193 [GNRHR]/102454259 [GNRHR].
* TRH activates TRHR/102456414 [TRHR].
* GCG/102463478 [GCG] activates 102456517 [GCGR].
* GCG/102463478 [GCG] activates GLP1R/GLP2R.
* ATP/UTP/ADP activates P2RX1 group (P2RX1, P2RX3, P2RX4, P2RX5, P2RX7).
* L-Glutamate activates GRIA1 group (GRIA1, GRIA2, GRIA3, GRIK1, GRIK2, GRIK3, GRIK4, GRIK5, GRID2, GRIN1, GRIN2A, GRIN2B, GRIN2C, GRIN2D, GRIN3A).
* L-Aspartate activates GRIA1 group.
* L-Cysteate activates GRIA1 group.
* L-Homocysteic acid activates GRIA1 group.
* APELA activates APLNR/102450075 [APLNR].
* AGT activates AGTR1/AGTR2.
* NPY/102443805 [PYY] activates NPY1R group (NPY1R, NPY2R, NPY5R, 102460008 [NPY2R], 102461391 [NPY4R], 102457672 [NPY6R]).
* NPS activates NPSR1.
* FSHB/CGA activates FSHR.
* TSHB/CGA activates TSHR.
* GPHA2/GPHB5 activates TSHR.
* Melatonin activates MTNR1B.
* 1-Acyl-sn-glycerol 3-phosphate activates LPAR4 group (LPAR4, LPAR1, LPAR2, LPAR3, 102453320 [LPAR1]).
* ADCYAP1 activates ADCYAP1R1.
* Glycine activates GLRA1 group (GLRA1, GLRA2, GLRA3, GLRB).
* beta-Alanine activates GLRA1 group.
* Taurine activates GLRA1 group.
* N-Arachidonyldopamine activates TRPV1.
* GRP activates NMBR/GRPR/BRS3.
* 102454442 [KNG]/102454693 [KNG] activates BDKRB2.
* C3 activates C3AR1.
* Bombesin activates NMBR/GRPR/BRS3.
* NTS activates NTSR1/142830339 [NTSR1].
* POMC/PENK/PDYN activates OPRD1 group (OPRD1, OPRK1, OPRM1, OPRL1).
* Morphine activates OPRD1 group.
* Endomorphin-1/Endomorphin-2 activates OPRD1 group.
* Prostaglandin E2 activates PTGER1/PTGER3/PTGER4.
* Sphingosine 1-phosphate/Sphinganine 1-phosphate activates S1PR1 group (S1PR1, S1PR3, S1PR2, S1PR4).
* Leukotriene B4 activates LTB4R/LTB4R2.
* N-Oleoyldopamine activates TRPV1.
* Anandamide activates TRPV1.
* Porphyrin activates TSPO2/TSPO.
* Palmitoylethanolamide activates TRPV1.
* CCK activates CCKAR.
* 102461145 [OXT] activates OXTR.
* SST/CORT activates SSTR1 group (SSTR1, SSTR2, SSTR3, SSTR4, SSTR5).
* HCRT activates HCRTR2.
* Prostaglandin F2alpha activates PTGFR.
* Prostaglandin I2 activates PTGIR.
* Thromboxane A2 activates TBXA2R.
* RLN3 activates RXFP1 group (RXFP1, RXFP2, RXFP3, RXFP4, 102459568 [RXFP2]).
* L-Glutamate/L-Aspartate/L-Cysteate activates GRM1 group (GRM1, GRM2, GRM3, GRM4, GRM5, GRM7, GRM8, 102462852 [GRM6]).
* GH1 activates GHR.
* Cortisol activates NR3C1.
* Triiodothyronine/Thyroxine activates THRA/THRB.
* EDN1 activates EDNRA/EDNRB/102449550 [EDNRB].
* GAL/142825599 [GAL] activates GALR1 group (GALR1, GALR2, GALR3, 102448953 [GALR1], 102445733 [GALR2]).
* SPX/112547206 [SPX] activates GALR1 group.
* TAC1/TAC4 activates 102447598 [TACR1].
* TAC1 activates TACR2.
* Adenosine activates ADORA1 group (ADORA1, ADORA2A, ADORA2B, ADORA3, 142819537 [ADORA2A]).
* ATP/UTP/ADP activates P2RY2 group (P2RY2, P2RY1, P2RY6, LPAR4, P2RY14, P2RY13, 102456599 [P2RY2], 102445320 [P2RY4], 102445535 [P2RY10], 102450296 [P2RY10], 106731387 [CXCR8]).
* Leukotriene C4/Leukotriene D4/Leukotriene E4 activates CYSLTR1/CYSLTR2.
* 4-Aminobutanoate activates GABBR2/GPR156.
* Progesterone activates PGRMC1/PGRMC2.
* Progesterone activates PAQR9.
* Progesterone activates PGRMC1/PGRMC2.

Genes
* 102443518: trypsin-like [K01312; EC 3.4.21.4]
* 102443762: trypsin-like [K01312; EC 3.4.21.4]
* 102445111: anionic trypsin-like [K01312; EC 3.4.21.4]
* 102445365: cationic trypsin-3-like [K01312; EC 3.4.21.4]
* 102445677: trypsin-like [K01312; EC 3.4.21.4]
* 102446786: trypsin-3-like [K01312; EC 3.4.21.4]
* 102463318: anionic trypsin-1-like [K01312; EC 3.4.21.4]
* 106732418: trypsin-like [K01312; EC 3.4.21.4]
* F2 (102449827): prothrombin [K01313; EC 3.4.21.5]
* PLG (102446422): plasminogen [K01315; EC 3.4.21.7]
* 102450564: duodenase-1-like [K01319; EC 3.4.21.20]
* 102450790: duodenase-1-like [K01319; EC 3.4.21.20]
* 102454962: mast cell protease 1A-like [K01319; EC 3.4.21.20]
* 102455240: duodenase-1-like [K01319; EC 3.4.21.20]
* 102455738: duodenase-1-like [K01319; EC 3.4.21.20]
* 102458929: cathepsin G-like [K01319; EC 3.4.21.20]
* 102460838: granzyme-like protein 2 [K01319; EC 3.4.21.20]
* 102462227: mast cell protease 1A-like [K01319; EC 3.4.21.20]
* 102463428: mast cell protease 1A-like [K01319; EC 3.4.21.20]
* 106732597: cathepsin G-like [K01319; EC 3.4.21.20]
* 112547215: mast cell protease 3-like [K01319; EC 3.4.21.20]
* GZMA (102462891): granzyme A [K01352; EC 3.4.21.78]
* 102454442: T-kininogen 1 [K03898]
* 102454693: kininogen-2-like [K03898]
* F2R (102462418): coagulation factor II (thrombin) receptor [K03914]
* BDKRB2 (102460294): bradykinin receptor B2 [K03916]
* C3 (102452901): complement C3 [K03990]
* C5 (102462992): complement component 5 [K03994]
* C3AR1 (102447996): C3a anaphylatoxin chemotactic receptor [K04009]
* CHRM1 (102460077): muscarinic acetylcholine receptor M1 [K04129]
* CHRM2 (102445606): muscarinic acetylcholine receptor M2 [K04130]
* CHRM3 (102460499): muscarinic acetylcholine receptor M3 [K04131]
* CHRM4 (102447244): muscarinic acetylcholine receptor M4 [K04132]
* CHRM5 (102453097): muscarinic acetylcholine receptor M5 [K04133]
* ADRA1A (102445281): adrenergic receptor alpha-1A [K04135]
* ADRA1B (102461525): adrenergic receptor alpha-1B [K04136]
* ADRA1D (102443476): adrenergic receptor alpha-1D [K04137]
* ADRA2A (102463694): adrenergic receptor alpha-2A [K04138]
* ADRA2B (102455491): adrenergic receptor alpha-2B [K04139]
* ADRA2C (102447937): adrenergic receptor alpha-2C [K04140]
* ADRB1 (102447221): beta-1 adrenergic receptor [K04141]
* ADRB2 (102456356): adrenergic receptor beta-2 [K04142]
* ADRB3 (102460140): adrenergic receptor beta-3 [K04143]
* DRD1 (102457277): D(1A) dopamine receptor [K04144]
* DRD2 (102446398): D(2) dopamine receptor isoform X3 [K04145]
* DRD3 (102451549): dopamine receptor D3 [K04146]
* DRD4 (102459870): dopamine receptor D4 [K04147]
* HRH1 (102462894): histamine receptor H1 [K04149]
* 102447960: histamine receptor H2 [K04150]
* HRH4 (102448345): histamine receptor H3 [K04151]
* 102449592: histamine receptor H3 [K04151]
* HRH3 (102450563): histamine receptor H3 [K04151]
* HTR1B (102443435): 5-hydroxytryptamine receptor 1 [K04153]
* HTR1F (102455879): 5-hydroxytryptamine receptor 1 [K04153]
* HTR1A (102457748): 5-hydroxytryptamine receptor 1 [K04153]
* HTR1E (102457821): 5-hydroxytryptamine receptor 1 [K04153]
* HTR1D (102458010): 5-hydroxytryptamine receptor 1 [K04153]
* HTR2A (102444453): 5-hydroxytryptamine receptor 2A [K04157]
* HTR2B (102462551): 5-hydroxytryptamine receptor 2B [K04157]
* HTR2C (102462937): 5-hydroxytryptamine receptor 2C [K04157]
* HTR4 (102450840): 5-hydroxytryptamine receptor 4 [K04160]
* HTR5A (102460123): 5-hydroxytryptamine receptor 5 [K04161]
* 112543804: 5-hydroxytryptamine receptor 5 [K04161]
* HTR6 (102455037): 5-hydroxytryptamine receptor 6 [K04162]
* HTR7 (102453501): 5-hydroxytryptamine receptor 7 [K04163]
* 102463063: 5-hydroxytryptamine receptor 7 [K04163]
* AGTR1 (102455529): type-1 angiotensin II receptor [K04166]
* AGTR2 (102456998): angiotensin II receptor type 2 [K04167]
* NMBR (102463859): neuromedin B receptor [K04168]
* GRPR (102454543): gastrin-releasing peptide receptor [K04169]
* BRS3 (102460657): bombesin receptor subtype-3 [K04170]
* 102450075: apelin receptor [K04174]
* APLNR (102463720): apelin receptor [K04174]
* CCKAR (102448462): cholecystokinin A receptor [K04194]
* EDNRA (102455997): endothelin receptor type A [K04197]
* 102449550: endothelin receptor type B [K04198]
* EDNRB (102460801): endothelin receptor type B [K04198]
* MC2R (102457147): melanocortin 2 receptor [K04200]
* MC3R (102456972): melanocortin 3 receptor [K04201]
* MC4R (102464037): melanocortin 4 receptor [K04202]
* MC5R (102454567): melanocortin 5 receptor [K04203]
* NPY1R (102458994): neuropeptide Y receptor type 1 [K04204]
* NPY2R (102446038): neuropeptide Y receptor type 2 [K04205]
* 102460008: neuropeptide Y receptor type 2 [K04205]
* 102461391: neuropeptide Y receptor type 4 [K04206]
* NPY5R (102459231): neuropeptide Y receptor type 5 [K04207]
* 102457672: neuropeptide Y receptor type 6 [K04208]
* NTSR1 (102458846): neurotensin receptor 1 [K04211]
* 142830339: neurotensin receptor 1 [K04211]
* OPRD1 (102443617): delta-type opioid receptor [K04213]
* OPRK1 (102459429): kappa-type opioid receptor [K04214]
* OPRM1 (102458256): mu-type opioid receptor [K04215]
* OPRL1 (102445841): nociceptin receptor [K04216]
* SSTR1 (102462655): somatostatin receptor 1 [K04217]
* SSTR2 (102449674): somatostatin receptor 2 [K04218]
* SSTR3 (102457260): somatostatin receptor 3 [K04219]
* SSTR4 (102459464): somatostatin receptor 4 [K04220]
* SSTR5 (102461523): somatostatin receptor 5 [K04221]
* 102447598: tachykinin receptor 1 [K04222]
* TACR2 (106731897): tachykinin receptor 2 [K04223]
* TACR3 (102462216): tachykinin receptor 3 [K04224]
* AVPR1A (102460765): arginine vasopressin receptor 1A [K04226]
* AVPR1B (102453478): arginine vasopressin receptor 1B [K04227]
* 102460028: arginine vasopressin receptor 2 [K04228]
* OXTR (102443931): oxytocin receptor [K04229]
* 102448953: galanin receptor 1 [K04230]
* GALR1 (102451204): galanin receptor 1 [K04230]
* 102445733: galanin receptor 2 [K04231]
* GALR2 (102450060): galanin receptor 2 [K04231]
* GALR3 (102462587): galanin receptor 3 [K04232]
* F2RL1 (102452058): coagulation factor II (thrombin) receptor-like 1 [K04234]
* F2RL2 (102461469): coagulation factor II (thrombin) receptor-like 2 [K04235]
* F2RL3 (102449442): coagulation factor II (thrombin) receptor-like 3 [K04236]
* HCRTR2 (102444325): hypocretin (orexin) receptor 2 [K04239]
* NPFFR1 (102462182): neuropeptide FF receptor 1 [K04240]
* 102462709: neuropeptide FF receptor 1 [K04240]
* 102458647: urotensin-2 receptor-like [K04241]
* FSHR (102446996): follicle stimulating hormone receptor [K04247]
* TSHR (102448787): thyrotropin receptor [K04249]
* PTGER1 (102458147): prostaglandin E receptor 1 [K04258]
* PTGER3 (102450251): prostaglandin E receptor 3 [K04260]
* PTGER4 (102464054): prostaglandin E receptor 4 [K04261]
* PTGFR (102458414): prostaglandin F receptor [K04262]
* PTGIR (102454640): prostacyclin receptor [K04263]
* TBXA2R (102451451): thromboxane A2 receptor [K04264]
* ADORA1 (102461617): adenosine receptor A1 [K04265]
* ADORA2A (102461606): adenosine receptor A2a [K04266]
* 142819537: adenosine receptor A2a [K04266]
* ADORA2B (102460408): adenosine receptor A2b [K04267]
* ADORA3 (102452550): adenosine receptor A3 [K04268]
* P2RY2 (102447016): P2Y purinoceptor 2 [K04269]
* 102456599: P2Y purinoceptor 2 [K04269]
* P2RY1 (102445948): P2Y purinoceptor 1 isoform X1 [K04270]
* 102445320: P2Y purinoceptor 4 [K04271]
* P2RY6 (102448112): P2Y purinoceptor 6 [K04272]
* 102445535: putative P2Y purinoceptor 10 [K04274]
* 102450296: putative P2Y purinoceptor 10 [K04274]
* LPAR4 (102445780): lysophosphatidic acid receptor 4 [K04275]
* 106731387: G-protein coupled receptor 35-like [K04276]
* CNR1 (102453854): cannabinoid receptor 1 [K04277]
* CNR2 (102463667): cannabinoid receptor 2 [K04278]
* PTAFR (102460300): platelet-activating factor receptor [K04279]
* 102447193: gonadotropin-releasing hormone II receptor-like isoform X2 [K04280]
* 102454259: gonadotropin-releasing hormone II receptor-like isoform X2 [K04280]
* 102456414: thyrotropin-releasing hormone receptor-like [K04282]
* TRHR (102458007): thyrotropin-releasing hormone receptor isoform X1 [K04282]
* 102450994: growth hormone secretagogue receptor [K04284]
* GHSR (102462308): growth hormone secretagogue receptor [K04284]
* MTNR1B (102444642): melatonin receptor type 1B [K04286]
* S1PR1 (102461395): sphingosine 1-phosphate receptor 1 [K04288]
* LPAR1 (102445645): lysophosphatidic acid receptor 1 [K04289]
* 102453320: lysophosphatidic acid receptor 1-B-like [K04289]
* S1PR3 (102450193): sphingosine 1-phosphate receptor 3 [K04290]
* LPAR2 (102447107): lysophosphatidic acid receptor 2 [K04291]
* S1PR2 (106731605): sphingosine 1-phosphate receptor 2 [K04292]
* S1PR4 (102456195): sphingosine 1-phosphate receptor 4 [K04293]
* LPAR3 (102451255): lysophosphatidic acid receptor 3 [K04294]
* LTB4R (102451270): leukotriene B4 receptor 1 [K04296]
* LTB4R2 (102451029): leukotriene B4 receptor 2 [K04297]
* P2RY14 (102463056): P2Y purinoceptor 14 [K04299]
* RXFP1 (102455628): relaxin family peptide receptor 1 [K04306]
* RXFP2 (102457885): relaxin family peptide receptor 2 [K04307]
* 102459568: relaxin family peptide receptor 2 [K04307]
* CYSLTR1 (102446555): cysteinyl leukotriene receptor 1 [K04322]
* CYSLTR2 (102456143): cysteinyl leukotriene receptor 2 [K04323]
* CALCR (102455851): calcitonin receptor [K04576]
* CALCRL (102456847): calcitonin receptor-like [K04577]
* CRHR1 (102445239): corticotropin releasing hormone receptor 1 [K04578]
* CRHR2 (102458117): corticotropin releasing hormone receptor 2 [K04579]
* GIPR (102446059): gastric inhibitory polypeptide receptor [K04580]
* GLP1R (102457283): glucagon-like peptide 1 receptor [K04581]
* GLP2R (102460268): glucagon-like peptide 2 receptor [K04582]
* 102456517: glucagon receptor [K04583]
* GHRHR (102450403): growth hormone releasing hormone receptor [K04584]
* PTH1R (102463177): parathyroid hormone receptor 1 [K04585]
* 102463818: parathyroid hormone receptor 1 [K04585]
* ADCYAP1R1 (102459153): pituitary adenylate cyclase-activating polypeptide type I receptor [K04587]
* SCTR (102452288): secretin receptor [K04588]
* GRM1 (102460135): metabotropic glutamate receptor 1 [K04603]
* GRM5 (102454127): metabotropic glutamate receptor 5 isoform X1 [K04604]
* GRM2 (102456777): metabotropic glutamate receptor 2 [K04605]
* GRM3 (102447321): metabotropic glutamate receptor 3 [K04606]
* GRM4 (102450322): metabotropic glutamate receptor 4 [K04607]
* 102462852: metabotropic glutamate receptor 6 [K04608]
* GRM7 (102463673): metabotropic glutamate receptor 7 [K04609]
* GRM8 (102460589): metabotropic glutamate receptor 8 [K04610]
* GABBR2 (102446205): gamma-aminobutyric acid type B receptor [K04615]
* GPR156 (102462461): gamma-aminobutyric acid type B receptor-like [K04617]
* CHRNA1 (102460984): nicotinic acetylcholine receptor alpha-1 [K04803]
* CHRNA2 (102462334): nicotinic acetylcholine receptor alpha-2 [K04804]
* CHRNA3 (102457359): nicotinic acetylcholine receptor alpha-3 [K04805]
* CHRNA4 (102448916): nicotinic acetylcholine receptor alpha-4 [K04806]
* CHRNA5 (102457024): nicotinic acetylcholine receptor alpha-5 [K04807]
* CHRNA6 (102454086): nicotinic acetylcholine receptor alpha-6 [K04808]
* CHRNA7 (102454210): nicotinic acetylcholine receptor alpha-7 [K04809]
* 102454664: nicotinic acetylcholine receptor alpha-7 [K04809]
* CHRNA9 (102454735): nicotinic acetylcholine receptor alpha-9 [K04810]
* CHRNA10 (102455691): nicotinic acetylcholine receptor alpha-10 [K04811]
* CHRNB1 (102461595): nicotinic acetylcholine receptor beta-1 [K04812]
* CHRNB2 (102450194): nicotinic acetylcholine receptor beta-2 [K04813]
* CHRNB3 (102453540): nicotinic acetylcholine receptor beta-3 [K04814]
* CHRNB4 (102457617): nicotinic acetylcholine receptor beta-4 [K04815]
* PRSS56 (102450766): acetylcholine receptor subunit delta [K04816]
* CHRNE (102454514): nicotinic acetylcholine receptor epsilon [K04817]
* CHRNG (142830812): nicotinic acetylcholine receptor gamma [K04818]
* 102451156: trace amine-associated receptor 9-like [K05051]
* NMUR1 (102447383): neuromedin U receptor 1 [K05052]
* NMUR2 (102447902): neuromedin U receptor 2 [K05053]
* MCHR2 (102449751): melanin-concentrating hormone receptor 2 [K05054]
* LEPR (102453831): leptin receptor [K05062]
* GHR (102446030): growth hormone receptor [K05080]
* GABRA2 (102445366): gamma-aminobutyric acid receptor subunit alpha [K05175]
* GABRA4 (102445767): gamma-aminobutyric acid receptor subunit alpha [K05175]
* GABRA5 (102453724): gamma-aminobutyric acid receptor subunit alpha [K05175]
* GABRA1 (102455664): gamma-aminobutyric acid receptor subunit alpha [K05175]
* GABRA3 (102456341): gamma-aminobutyric acid receptor subunit alpha [K05175]
* GABRA6 (102456499): gamma-aminobutyric acid receptor subunit alpha [K05175]
* GABRB2 (102445043): gamma-aminobutyric acid receptor subunit beta [K05181]
* GABRB1 (102448609): gamma-aminobutyric acid receptor subunit beta [K05181]
* GABRB3 (102453963): gamma-aminobutyric acid receptor subunit beta [K05181]
* GABRD (102462900): gamma-aminobutyric acid receptor subunit delta [K05184]
* GABRE (102455925): gamma-aminobutyric acid receptor subunit epsilon [K05185]
* GABRG1 (102448375): gamma-aminobutyric acid receptor subunit gamma [K05186]
* GABRG3 (102454358): gamma-aminobutyric acid receptor subunit gamma [K05186]
* GABRG2 (102455906): gamma-aminobutyric acid receptor subunit gamma [K05186]
* GABRP (102462261): gamma-aminobutyric acid receptor subunit pi [K05189]
* GABRR3 (102447835): gamma-aminobutyric acid receptor subunit rho [K05190]
* GABRR2 (102452429): gamma-aminobutyric acid receptor subunit rho [K05190]
* GABRR1 (102452677): gamma-aminobutyric acid receptor subunit rho [K05190]
* GABRQ (102456761): gamma-aminobutyric acid receptor subunit theta [K05192]
* GLRA1 (102447313): glycine receptor subunit alpha-1 isoform X3 [K05193]
* GLRA2 (102449201): glycine receptor alpha-2 [K05194]
* GLRA3 (102459322): glycine receptor alpha-3 [K05195]
* GLRB (102452737): glycine receptor subunit beta isoform X1 [K05196]
* GRIA1 (102448155): glutamate receptor 1 [K05197]
* GRIA2 (102453143): glutamate receptor 2 [K05198]
* GRIA3 (102450763): glutamate receptor 3 [K05199]
* GRIK1 (102448733): glutamate receptor, ionotropic kainate 1 [K05201]
* GRIK2 (102450242): glutamate receptor, ionotropic kainate 2 [K05202]
* GRIK3 (102452687): glutamate receptor, ionotropic kainate 3 [K05203]
* GRIK4 (102463424): glutamate receptor, ionotropic kainate 4 [K05204]
* GRIK5 (142824297): glutamate receptor, ionotropic kainate 4 [K05204]
* GRID2 (102452023): glutamate receptor delta-2 subunit [K05207]
* GRIN1 (102453445): glutamate receptor ionotropic, NMDA 1 [K05208]
* GRIN2A (102459849): glutamate receptor ionotropic, NMDA 2A [K05209]
* GRIN2B (102444623): glutamate receptor ionotropic, NMDA 2B [K05210]
* GRIN2C (102458166): glutamate receptor ionotropic, NMDA 2C [K05211]
* GRIN2D (102460750): glutamate receptor ionotropic, NMDA 2D [K05212]
* GRIN3A (102455663): glutamate receptor ionotropic, NMDA 3A [K05213]
* P2RX1 (102446259): P2X purinoceptor 1 [K05215]
* P2RX3 (102444736): P2X purinoceptor 3 [K05217]
* P2RX4 (102443940): P2X purinoceptor 4 [K05218]
* P2RX5 (102446429): P2X purinoceptor 5 [K05219]
* P2RX7 (102462065): P2X purinoceptor 7 [K05220]
* TRPV1 (102445716): transient receptor potential cation channel subfamily V member 1 [K05222]
* GRP (102450073): gastrin-releasing peptide [K05224]
* CCK (102449230): cholecystokinin [K05226]
* POMC (102461051): proopiomelanocortin [K05228]
* PMCH (102457423): pro-melanin-concentrating hormone [K05229]
* NPY (102454441): neuropeptide Y [K05232]
* 102443805: peptide YY [K05233]
* NTS (102446489): neurotensin [K05235]
* SST (102451183): somatostatin [K05237]
* CORT (102449699): cortistatin [K05238]
* TAC1 (102459998): tachykinin 1 [K05239]
* TAC4 (102444212): tachykinin 4 [K05241]
* 102461384: arginine vasopressin [K05242]
* 102461145: oxytocin-neurophysin 1 [K05243]
* GAL (102448668): galanin [K05244]
* 142825599: galanin [K05244]
* HCRT (102460148): hypocretin (orexin) neuropeptide [K05246]
* UTS2 (102460668): urotensin 2 [K05248]
* NMU (102445033): neuromedin U [K05249]
* FSHB (102454454): follitropin subunit beta [K05250]
* TSHB (102449915): thyrotropin subunit beta [K05251]
* GNRH1 (106731384): progonadoliberin-1 [K05252]
* TRH (102450442): thyrotropin-releasing hormone [K05253]
* GHRL (102446544): ghrelin [K05254]
* CRH (102449314): corticotropin-releasing hormone [K05256]
* UCN3 (102463804): urocortin 2/3 [K05257]
* 102463478: glucagon [K05259]
* GCG (102463612): glucagon [K05259]
* ADCYAP1 (102461622): pituitary adenylate cyclase-activating polypeptide [K05262]
* VIP (102457597): vasoactive intestinal peptide [K05264]
* MLN (102448640): motilin [K05265]
* MLNR (102450483): motilin receptor [K05266]
* NPBWR1 (102463511): neuropeptides B/W receptor 1 [K05268]
* PRLH (112546479): prolactin-releasing peptide [K05269]
* GH1 (102460820): growth hormone [K05438]
* PRL (102450009): prolactin [K05439]
* THRA (102459299): thyroid hormone receptor alpha [K05547]
* TSPO2 (102447745): translocator protein [K05770]
* TSPO (102461085): translocator protein [K05770]
* NR3C1 (102454070): glucocorticoid receptor [K05771]
* 102443870: dopamine receptor D5 [K05840]
* DRD5 (102452408): dopamine receptor D5 [K05840]
* IAPP (102458276): islet amyloid polypeptide [K08039]
* THRB (102448851): thyroid hormone receptor beta isoform X2 [K08362]
* KISS1R (102447573): KISS1 receptor [K08374]
* 102461499: KISS1 receptor [K08374]
* NPFFR2 (102456881): neuropeptide FF receptor 2 [K08375]
* NPSR1 (102446362): neuropeptide S receptor [K08376]
* NPBWR2 (102446069): neuropeptides B/W receptor 2 [K08377]
* P2RY13 (102462574): P2Y purinoceptor 13 [K08388]
* RXFP3 (102448160): relaxin family peptide receptor 3 [K08397]
* RXFP4 (102461516): relaxin family peptide receptor 4 [K08398]
* CGA (102457567): glycoprotein hormones alpha chain [K08522]
* AGT (102444133): angiotensinogen [K09821]
* CALCB (102463328): calcitonin [K12332]
* PDYN (102452424): proenkephalin B (prodynorphin) [K15840]
* EDN1 (102444660): endothelin-1 [K16366]
* PGRMC1 (102452101): membrane-associated progesterone receptor component 1 [K17278]
* PGRMC2 (102461958): membrane-associated progesterone receptor component 2 [K17278]
* PENK (102444063): proenkephalin A [K18832]
* RLN3 (102449338): relaxin 3 [K22000]
* KISS1 (102449625): metastasis-suppressor KiSS-1 [K23140]
* APELA (106732214): apelin receptor early endogenous ligand [K25355]
* APELA (142818151): apelin receptor early endogenous ligand [K25355]
* LYPD6 (102447929): Ly-6/uPAR domain-containing protein 6 [K25367]
* LYPD6B (102447508): Ly-6/uPAR domain-containing protein 6B [K25368]
* GPHA2 (102453046): glycoprotein hormone alpha-2 [K25483]
* GPHB5 (102456570): glycoprotein hormone beta-5 [K25484]
* NMS (102458958): neuromedin S [K25690]
* NPS (102459863): neuropeptide S [K25691]
* NPVF (102444273): pro-FMRFamide-related neuropeptide VF [K25692]
* SPX (102450177): spexin [K25694]
* 112547206: spexin [K25694]
* PAQR9 (102458204): membrane progestin receptor epsilon [K26170]
* OGFRL1 (102451751): opioid growth factor receptor [K27951]
* OGFR (102454232): opioid growth factor receptor [K27951]

This pathway is Neuroactive ligand-receptor interaction - Pelodiscus sinensis (Chinese soft-shelled turtle).
KEGG pathway pss04080
Class: Environmental Information Processing > Signaling molecules and interaction
